# alpha-Linolenic acid metabolism - Corynebacterium appendicis
KEGG pathway capp00592
Organism: Corynebacterium appendicis (Prokaryotes > Bacteria > Actinomycetota > Corynebacterium)
Derived from the reference map by orthology, which does not show that the pathway is active here.
Class: Metabolism > Lipid metabolism

Reactions
* OPC8-CoA => trans-2-Enoyl-OPC8-CoA. OPC8-CoA + FAD <=> trans-2-Enoyl-OPC8-CoA + FADH2 (R07888, EC 1.3.3.6). Catalysed by acyl-CoA oxidase: CAPP_08125.
* OPC6-CoA => trans-2-Enoyl-OPC6-CoA. OPC6-CoA + FAD <=> trans-2-Enoyl-OPC6-CoA + FADH2 (R07892, EC 1.3.3.6). Catalysed by acyl-CoA oxidase: CAPP_08125.
* OPC4-CoA => trans-2-Enoyl-OPC4-CoA. OPC4-CoA + FAD <=> trans-2-Enoyl-OPC4-CoA + FADH2 (R07896, EC 1.3.3.6). Catalysed by acyl-CoA oxidase: CAPP_08125.
